Organism: Coxiella burnetii Dugway 5J108-111, genome GCF_000017105.1 (Gammaproteobacteria); 10 of 12 orthologous groups of one pathway present.

- MetL1, Aspartate kinase (COG0527; EC 2.7.2.4): CBUD_RS04950 (WP_011996863.1, 409 aa)
  L-aspartate + ATP = 4-phospho-L-aspartate + ADP
- Asd, Aspartate-semialdehyde dehydrogenase (COG0136; EC 1.2.1.11): CBUD_RS04705 (WP_011996842.1, 340 aa)
  L-aspartate 4-semialdehyde + phosphate + NADP(+) = 4-phospho-L-aspartate + NADPH + H(+)
- DapA, 4-hydroxy-tetrahydrodipicolinate synthase (COG0329; EC 4.3.3.7): CBUD_RS06565 (WP_005770744.1, 289 aa)
  L-aspartate 4-semialdehyde + pyruvate = (2S,4S)-4-hydroxy-2,3,4,5-tetrahydrodipicolinate + H2O + H(+)
- DapB, 4-hydroxy-tetrahydrodipicolinate reductase (COG0289; EC 1.17.1.8): CBUD_RS01475 (WP_005770530.1, 239 aa)
  (1) (S)-2,3,4,5-tetrahydrodipicolinate + NAD(+) + H2O = (2S,4S)-4-hydroxy-2,3,4,5-tetrahydrodipicolinate + NADH + H(+). (2) (S)-2,3,4,5-tetrahydrodipicolinate + NADP(+) + H2O = (2S,4S)-4-hydroxy-2,3,4,5-tetrahydrodipicolinate + NADPH + H(+)
- DapD, Tetrahydrodipicolinate N-succinyltransferase (COG2171; EC 2.3.1.117): CBUD_RS03410 (WP_011996680.1, 271 aa)
  (S)-2,3,4,5-tetrahydrodipicolinate + succinyl-CoA + H2O = (S)-2-succinylamino-6-oxoheptanedioate + CoA
- AbgB, N-acetyldiaminopimelate deacetylase (COG1473; EC 3.5.1.47): CBUD_RS08615 (WP_011997235.1, 401 aa)
  N-acetyl-(2S,6S)-2,6-diaminopimelate + H2O = (2S,6S)-2,6-diaminopimelate + acetate
- DapF, Diaminopimelate epimerase (COG0253; EC 5.1.1.7): CBUD_RS10305 (WP_005769680.1, 276 aa)
  (2S,6S)-2,6-diaminopimelate = meso-2,6-diaminopimelate
- LysA, Diaminopimelate decarboxylase (COG0019; EC 4.1.1.20): CBUD_RS03675 (WP_011996709.1, 400 aa), CBUD_RS11675 (WP_011996875.1, 499 aa)
  meso-2,6-diaminopimelate + H(+) = L-lysine + CO2
- LysX, LysW-2-aminoadipate ligase (COG0189; EC 6.3.2.43): CBUD_RS00530 (WP_005770275.1, 321 aa), CBUD_RS01965 (WP_005769646.1, 301 aa)
  [amino-group carrier protein]-C-terminal-L-glutamate + L-2-aminoadipate + ATP = [amino-group carrier protein]-C-terminal-N-(1,4-dicarboxybutan-1-yl)-L-glutamine + ADP + phosphate + H(+)
- Lys2b, 2-aminoadipate reductase (COG3320; EC 1.2.1.31): CBUD_RS07005 (WP_237699808.1, 234 aa)
  (1) (S)-2-amino-6-oxohexanoate + NADP(+) + H2O = L-2-aminoadipate + NADPH + 2 H(+). (2) (S)-2-amino-6-oxohexanoate + NAD(+) + H2O = L-2-aminoadipate + NADH + 2 H(+)
Not found in this genome: ARO8 (COG1167), Saccharopine reductase (COG1748)

Pathway or system: Lysine biosynthesis.
